Protein lipoylation via endogenous pathway in Rubellimicrobium mesophilum DSM 19309

Class: Protein modification. Proteins placed by automatic annotation (unreviewed entries).

Sub-pathway: protein N(6)-(lipoyl)lysine from octanoyl-[acyl-carrier-protein]
Step 1 of 2: lipoyl(octanoyl) transferase (EC 2.3.1.181). Genes: lipB (Rumeso_00489, A0A017HTB9)
  octanoyl-[ACP] + L-lysyl-[protein] = N(6)-octanoyl-L-lysyl-[protein] + holo-[ACP] + H(+) [RHEA:17665]
Step 2 of 2: lipoyl synthase (EC 2.8.1.8). Genes: lipA (Rumeso_04685, A0A017HIH9), lipA (Rumeso_01386, A0A017HRM5)
  [[Fe-S] cluster scaffold protein carrying a second [4Fe-4S](2+) cluster] + N(6)-octanoyl-L-lysyl-[protein] + 2 oxidized [2Fe-2S]-[ferredoxin] + 2 S-adenosyl-L-methionine + 4 H(+) = [[Fe-S] cluster scaffold protein] + N(6)-[(R)-dihydrolipoyl]-L-lysyl-[protein] + 4 Fe(3+) + 2 hydrogen sulfide + 2 5'-deoxyadenosine + 2 L-methionine + 2 reduced [2Fe-2S]-[ferredoxin] [RHEA:16585]
